Gut microbiome atlas model msp_0505: Methane metabolism
Organism: unclassified Oscillibacter (metagenomic species pangenome msp_0505)
4 reactions.
The model file names no subsystems; reactions are grouped by the subsystem or pathway that their identifiers have in BiGG, VMH, KEGG or MetaCyc, so a group may be only a fragment of its pathway.

reaction | equation | compartment | EC | gene rule | PMID
ATP:D-fructose-6-phosphate 1-phosphotransferase | ATP + D-fructose-6-phosphate -> ADP + D-fructose-1,6-bisphosphate | cytosol | 2.7.1.11 | - | -
D-Fructose-1,6-bisphosphate D-glyceraldehyde-3-phosphate-lyase | D-fructose-1,6-bisphosphate <-> Glycerone-phosphate + Glyceraldehyde3-phosphate | cytosol | 4.1.2.13 | - | -
Hydrogen:(acceptor) oxidoreductase | Coenzyme F420 + H2 -> Reduced coenzyme F420 | cytosol | 1.12.98.1 | - | -
rxn07849 | H2O + Formylmethanofuran <-> Formate + Methanofuran | cytosol | 1.2.99.5 | - | -